Clusters of the STRING functional association network
Organism: Chloroflexus aurantiacus J-10-fl

SsuA/THI5-like, and Alkanesulfonate transport: Caur_0582, ribX, ribY, Caur_2537, Caur_2538
F420-0 metabolic process, and Luciferase-like domain: fbiD, Caur_0204, Caur_1395, Caur_2833, Caur_3614, Caur_3615
Mixed, incl. GlcNAc-PI de-N-acetylase, and Cyclophilin-like domain superfamily: Caur_0099, Caur_0242, Caur_0260, Caur_0355, Caur_0871, Caur_1314, pxpA, Caur_1316, Caur_1317, Caur_1466, Caur_1654, Caur_1655, Caur_1656, Caur_2243, Caur_2615, Caur_2925, rex
Mixed, incl. GlcNAc-PI de-N-acetylase, and Lipid-binding: Caur_0242, Caur_0260, Caur_0355, Caur_0871, Caur_1654, Caur_1655, Caur_1656, Caur_2243, Caur_2615, Caur_2925, rex
Mixed, incl. Organelle lumen, and Bacterial PH domain: Caur_1654, Caur_1655, Caur_1656, Caur_2243, Caur_2925
Mixed, incl. Cyclophilin-like domain superfamily, and Bacterial transcriptional regulator: Caur_0099, Caur_1314, pxpA, Caur_1316, Caur_1317, Caur_1466
Mixed, incl. Pantothenate biosynthesis, and Penicillin and cephalosporin biosynthesis: Caur_0103, Caur_0570, Caur_0662, Caur_0663, menC, Caur_1031, Caur_1068, Caur_1069, Caur_1158, Caur_1230, Caur_1389, Caur_1429, Caur_1430, Caur_1444, Caur_1551, ApaG, Caur_1659, Caur_1753, Caur_1754, Caur_2002, Caur_2042, Caur_2044, Caur_2146, Caur_2147, Caur_2148, Caur_2150, Caur_2151, panC, panB, Caur_2322, Caur_2323, Caur_2324, Caur_2325, Caur_2510, Caur_2601, Caur_2602, Caur_2603, Caur_2859, Caur_2860, Caur_2861, Caur_2862, Caur_3301, Caur_3303, Caur_3304, Caur_3305, Caur_3355, Caur_3356, Caur_3357, Caur_3358, Caur_3359, Caur_3361, Caur_3363, Caur_3430, Caur_3748
Mixed, incl. Penicillin and cephalosporin biosynthesis, and Polynucleotide adenylyltransferase activity: Caur_0103, Caur_0570, Caur_0662, Caur_0663, menC, Caur_1031, Caur_1068, Caur_1069, Caur_1158, Caur_1230, Caur_1389, Caur_1429, Caur_1430, Caur_1444, Caur_1551, ApaG, Caur_1659, Caur_1753, Caur_1754, Caur_2146, Caur_2147, Caur_2148, Caur_2150, Caur_2151, Caur_2322, Caur_2323, Caur_2324, Caur_2325, Caur_2510, Caur_2601, Caur_2602, Caur_2603, Caur_3301, Caur_3303, Caur_3304, Caur_3305, Caur_3430, Caur_3748
Mostly uncharacterized, incl. YtcJ like, and GNAT family N-acetyltransferase, predicted: Caur_0103, Caur_0570, Caur_0662, Caur_0663, menC, Caur_1031, Caur_1068, Caur_1069, Caur_1158, Caur_1230, Caur_1429, Caur_1430, Caur_1444, Caur_1551, ApaG, Caur_1753, Caur_1754, Caur_2510, Caur_2601, Caur_2602, Caur_2603, Caur_3430
Mixed, incl. GNAT family N-acetyltransferase, predicted, and Bacterial exopeptidase dimerisation domain: Caur_0570, Caur_0662, Caur_0663, menC, Caur_1031, Caur_1158, Caur_1230, Caur_1429, Caur_1430, Caur_1444, Caur_1551, ApaG, Caur_2510
GNAT family N-acetyltransferase, predicted, and Enolase C-terminal domain-like: Caur_0570, menC, Caur_1158, Caur_1230, Caur_2510
Mixed, incl. YtcJ like, and Membrane transport protein: Caur_0103, Caur_1068, Caur_1069, Caur_1753, Caur_1754, Caur_3430
Penicillin and cephalosporin biosynthesis, and Polynucleotide adenylyltransferase activity: Caur_1389, Caur_1659, Caur_2146, Caur_2147, Caur_2148, Caur_2150, Caur_2322, Caur_2323, Caur_2324, Caur_2325, Caur_3748
Penicillin and cephalosporin biosynthesis: Caur_1389, Caur_1659, Caur_2148, Caur_2322, Caur_3748
Mixed, incl. Pantothenate biosynthesis, and Creatinase, N-terminal: Caur_2002, Caur_2042, Caur_2044, panC, panB, Caur_2859, Caur_2860, Caur_2861, Caur_2862, Caur_3355, Caur_3356, Caur_3357, Caur_3358, Caur_3359, Caur_3361, Caur_3363
Pantothenate biosynthesis: Caur_2002, Caur_2042, panC, panB, Caur_2859, Caur_3356
Mixed, incl. Creatinase, N-terminal, and Zinc finger domain: Caur_3355, Caur_3357, Caur_3358, Caur_3359, Caur_3361, Caur_3363
Mixed, incl. ST1585, MBL-fold, and DTXR-type HTH domain: Caur_1125, Caur_1126, Caur_1128, Caur_1129, rny
O-Antigen nucleotide sugar biosynthesis, and Bacterial transferase hexapeptide (six repeats): Caur_0044, Caur_0409, Caur_1114, Caur_1213, Caur_1214, Caur_1215, Caur_1216, Caur_1217, Caur_1218, Caur_1219, Caur_1384, Caur_1473, Caur_1516, Caur_1522, Caur_1630, Caur_1631, Caur_1632, Caur_1633, Caur_1745, Caur_1746, Caur_1747, Caur_1759, Caur_1799, Caur_1838, murA, Caur_1942, Caur_1968, Caur_2110, Caur_2312, Caur_2687, Caur_2850, Caur_2960, Caur_2968, Caur_3255, Caur_3777, Caur_3908
O-Antigen nucleotide sugar biosynthesis, and Nucleotidyl transferase domain: Caur_0044, Caur_0409, Caur_1114, Caur_1213, Caur_1214, Caur_1215, Caur_1216, Caur_1217, Caur_1218, Caur_1219, Caur_1384, Caur_1473, Caur_1516, Caur_1522, Caur_1745, Caur_1746, Caur_1747, Caur_1759, Caur_1838, Caur_1942, Caur_1968, Caur_2312, Caur_2687, Caur_2850, Caur_2960, Caur_2968, Caur_3255
O-Antigen nucleotide sugar biosynthesis, and Nucleotidyl transferase domain: Caur_0044, Caur_0409, Caur_1114, Caur_1214, Caur_1217, Caur_1384, Caur_1473, Caur_1516, Caur_1522, Caur_1745, Caur_1746, Caur_1747, Caur_1759, Caur_1838, Caur_1942, Caur_1968, Caur_2312, Caur_2687, Caur_2850, Caur_2960, Caur_2968, Caur_3255
Polyketide sugar unit biosynthesis, and Alpha-D-phosphohexomutase, alpha/beta/alpha domain III: Caur_0044, Caur_0409, Caur_1114, Caur_1214, Caur_1217, Caur_1384, Caur_1473, Caur_1516, Caur_1759, Caur_1838, Caur_1942, Caur_1968, Caur_2312, Caur_2687, Caur_2960, Caur_2968
Polyketide sugar unit biosynthesis: Caur_0409, Caur_1214, Caur_1942, Caur_1968, Caur_2312
Alpha-D-phosphohexomutase, alpha/beta/alpha domain III, and RmlC-like cupin domain superfamily: Caur_0044, Caur_1516, Caur_1838, Caur_2687, Caur_2960
Mixed, incl. Carbohydrate kinase, and 3-5-exoribonuclease activity: rph, nnrE, Caur_0490, Caur_2205, cshA
Homoserine dehydrogenase, NAD binding domain, and NAD-dependent epimerase/dehydratase: Caur_1213, Caur_1215, Caur_1216, Caur_1218, Caur_1219
DegT/DnrJ/EryC1/StrS aminotransferase, and RmlD substrate binding domain: Caur_1630, Caur_1631, Caur_1632, Caur_1633, Caur_3908
Mixed, incl. Bacterial sugar transferase, and Protein tyrosine kinase activity: Caur_0106, Caur_0107, Caur_0108, Caur_0907, Caur_0945, Caur_0946, Caur_0947, Caur_0948, Caur_1053, Caur_1054, gmd, Caur_1178, Caur_1467, Caur_1468, Caur_1475, Caur_1480, Caur_1504, Caur_1640, Caur_1641, Caur_1643, Caur_1970, Caur_2118, fcl, Caur_2461, Caur_2686, Caur_3256, Caur_3257, Caur_3753, Caur_3791
Mixed, incl. Bacterial sugar transferase, and Protein tyrosine kinase activity: Caur_0106, Caur_0107, Caur_0108, Caur_0945, Caur_0946, Caur_0947, Caur_0948, Caur_1053, Caur_1054, Caur_1178, Caur_1467, Caur_1468, Caur_1475, Caur_1480, Caur_1504, Caur_1640, Caur_1641, Caur_1643, Caur_2118, Caur_2461, Caur_3256, Caur_3257, Caur_3753, Caur_3791
Mixed, incl. Exopolysaccharide biosynthesis polyprenyl glycosylphosphotransferase, and Protein tyrosine kinase activity: Caur_0106, Caur_0107, Caur_0108, Caur_1053, Caur_1054, Caur_1467, Caur_1468, Caur_1475, Caur_1480, Caur_1504, Caur_1640, Caur_1641, Caur_1643, Caur_2118, Caur_2461, Caur_3256, Caur_3257, Caur_3753, Caur_3791
Mixed, incl. CoA-binding domain, and O-Antigen ligase: Caur_1053, Caur_1054, Caur_1467, Caur_1468, Caur_1504, Caur_1640, Caur_1641, Caur_1643, Caur_2461, Caur_3256, Caur_3257
CoA-binding domain, and O-Antigen ligase: Caur_1053, Caur_1054, Caur_2461, Caur_3256, Caur_3257
Exopolysaccharide biosynthesis polyprenyl glycosylphosphotransferase, and Protein tyrosine kinase activity: Caur_1475, Caur_1480, Caur_2118, Caur_3753, Caur_3791
Mixed, incl. Glycosyltransferase 2-like, and NodB homology domain: Caur_1264, Caur_1598, Caur_1634, Caur_1635, Caur_1636, Caur_1637, Caur_1638, Caur_1695, Caur_1735, Caur_1737, Caur_1738, Caur_1739, Caur_1740, Caur_1741, Caur_1742, Caur_1743, Caur_1808, Caur_2106, Caur_2107, Caur_2112, Caur_2268, Caur_2710, Caur_3844
Mixed, incl. Glycosyltransferase like family 2, and NodB homology domain: Caur_1264, Caur_1598, Caur_1634, Caur_1635, Caur_1636, Caur_1637, Caur_1638, Caur_1695, Caur_1808, Caur_2112, Caur_2710, Caur_3844
Glycosyltransferase like family 2, and NodB homology domain: Caur_1634, Caur_1635, Caur_1636, Caur_1637, Caur_3844
Mixed, incl. Protein folding, and ATPase, AAA-type, core: lon, Caur_0248, Caur_0308, Caur_0311, Caur_0337, lon-3, Caur_0860, Caur_1034, Caur_1176, htpG, Caur_1407, clpP, htpX, Caur_2037, ftsH, dnaJ, dnaK, grpE, hrcA, dnaK-2, Caur_2473, Caur_2656, Caur_2685, groL1, groS, clpP-2, Caur_2829, groS-2, groL2, Caur_3117, Caur_3118, Caur_3120, clpB, Caur_3171, Caur_3183, Caur_3260, Caur_3389, Caur_3478, sigA-2
Mixed, incl. Wzt, C-terminal, and ABC-2 transporter: Caur_1735, Caur_1737, Caur_1738, Caur_1739, Caur_1740, Caur_1741, Caur_1742, Caur_1743, Caur_2106, Caur_2107, Caur_2268
Wzt, C-terminal, and ABC-2 transporter: Caur_1738, Caur_1739, Caur_1740, Caur_2106, Caur_2107, Caur_2268
Mixed, incl. Chaperone, and Response to heat: lon, Caur_0248, Caur_0308, lon-3, Caur_0860, Caur_1034, Caur_1176, htpG, Caur_1407, clpP, htpX, Caur_2037, dnaJ, dnaK, grpE, hrcA, dnaK-2, Caur_2473, Caur_2656, Caur_2685, groL1, groS, clpP-2, Caur_2829, groS-2, groL2, Caur_3120, clpB, Caur_3183, Caur_3260, Caur_3389, Caur_3478, sigA-2
